Atrazine degradation - Sugiyamaella lignohabitans
KEGG pathway slb00791
Organism: Sugiyamaella lignohabitans (Eukaryotes > Fungi > Ascomycetes > Dipodascomycetes)
The steps and any description are KEGG's general ones. This genome's genes are matched to them by orthology.
Class: Metabolism > Xenobiotics biodegradation and metabolism

Reactions:
  Cyanamide => Urea. Urea <=> Cyanamide + H2O (R00778, EC 4.2.1.69). Catalysed by cyanamide hydratase: DDI2 (AWJ20_1131).
  Urea => Urea-1-carboxylate. ATP + Urea + HCO3- <=> ADP + Orthophosphate + Urea-1-carboxylate (R00774, EC 6.3.4.6). Catalysed by urea carboxylase / allophanate hydrolase: DUR1 (AWJ20_5191).
  Urea-1-carboxylate => CO2. Urea-1-carboxylate + H2O <=> 2 CO2 + 2 Ammonia (R00005, EC 3.5.1.54). Catalysed by urea carboxylase / allophanate hydrolase: DUR1.
